Organism: Mobiluncus porci. Proteins placed by automatic annotation (unreviewed entries).

Sub-pathway: UDP from UMP (UMPK route)
Step 1 of 1: UMP kinase (EC 2.7.4.22). Genes: pyrH (FYJ63_08470, A0A7K0K459)
  UMP + ATP = UDP + ADP [RHEA:24400]

Sub-pathway: CTP from UDP
Step 2 of 2: CTP synthase (glutamine hydrolyzing) (EC 6.3.4.2). Genes: pyrG (FYJ63_00380, A0A7K0K011)
  UTP + L-glutamine + ATP + H2O = CTP + L-glutamate + ADP + phosphate + 2 H(+) [RHEA:26426]
  L-glutamine + H2O = L-glutamate + NH4(+) [RHEA:15889]
  UTP + NH4(+) + ATP = CTP + ADP + phosphate + 2 H(+) [RHEA:16597]

Pathway: CTP biosynthesis via de novo pathway (pyrimidine metabolism) in Mobiluncus porci.
